Ether lipid metabolism - Gossypium raimondii
KEGG pathway gra00565
Organism: Gossypium raimondii (Eukaryotes > Plants > Eudicots > Mallow family)
The steps and any description are KEGG's general ones. This genome's genes are matched to them by orthology.
Class: Metabolism > Lipid metabolism

Reactions:
- O-1-Alk-1-enyl-2-acyl-sn-glycero-3-phosphoethanolamine => 1-(1-Alkenyl)-sn-glycero-3-phosphoethanolamine. O-1-Alk-1-enyl-2-acyl-sn-glycero-3-phosphoethanolamine + H2O <=> 1-(1-Alkenyl)-sn-glycero-3-phosphoethanolamine + Carboxylate (R07379, EC 3.1.1.4). Catalysed by secretory phospholipase A2: 105768880; TAG lipase / steryl ester hydrolase / phospholipase A2 / LPA acyltransferase: 105782929.
- O-1-Alk-1-enyl-2-acyl-sn-glycero-3-phosphoethanolamine => 1-Alkenyl-2-acylglycerol. O-1-Alk-1-enyl-2-acyl-sn-glycero-3-phosphoethanolamine + H2O <=> 1-Alkenyl-2-acylglycerol + Ethanolamine phosphate (R07381, EC 3.1.4.3). Catalysed by phospholipase C: 105793846, 105786147, 105789677, 105802109, 105783855, 105804333.
- O-1-Alk-1-enyl-2-acyl-sn-glycero-3-phosphoethanolamine <=> 1-Alkenyl-2-acylglycerol. O-1-Alk-1-enyl-2-acyl-sn-glycero-3-phosphoethanolamine + CMP <=> 1-Alkenyl-2-acylglycerol + CDP-ethanolamine (R07384, EC 2.7.8.1). Catalysed by ethanolaminephosphotransferase: 105771402, 105784082, 105779514.
- O-1-Alk-1-enyl-2-acyl-sn-glycero-3-phosphoethanolamine => 2-Acyl-1-(1-alkenyl)-sn-glycero-3-phosphate. O-1-Alk-1-enyl-2-acyl-sn-glycero-3-phosphoethanolamine + H2O <=> 2-Acyl-1-(1-alkenyl)-sn-glycero-3-phosphate + Ethanolamine (R07385, EC 3.1.4.4). Catalysed by phospholipase D1/2: 105775224, 105784021, 105768988, 105788001, 105787428, 105792161, 105776191, 105767382, 105777144, 105770010, 105772455, 105796852, 105802630, 105802636, 105761084, 105762843, 105763204, 105763813; phospholipase D3/4: 105774582, 105772758.
- 1-Organyl-2-lyso-sn-glycero-3-phosphocholine => 2-Acetyl-1-alkyl-sn-glycero-3-phosphocholine. Acetyl-CoA + 1-Organyl-2-lyso-sn-glycero-3-phosphocholine <=> CoA + 2-Acetyl-1-alkyl-sn-glycero-3-phosphocholine (R03437, EC 2.3.1.67). Catalysed by lysophosphatidylcholine acyltransferase / lyso-PAF acetyltransferase: 105772863, 105770071, 105802629, 105763811; lysophospholipid acyltransferase: 105793922, 105772187.
- 1-Organyl-2-lyso-sn-glycero-3-phosphocholine => 1-Radyl-2-acyl-sn-glycero-3-phosphocholine. Acyl-CoA + 1-Organyl-2-lyso-sn-glycero-3-phosphocholine <=> CoA + 1-Radyl-2-acyl-sn-glycero-3-phosphocholine (R03438, EC 2.3.1.23). Catalysed by lysophosphatidylcholine acyltransferase / lyso-PAF acetyltransferase: 105772863, 105770071, 105802629, 105763811.
- 1-Radyl-2-acyl-sn-glycero-3-phosphocholine => 1-Organyl-2-lyso-sn-glycero-3-phosphocholine. 1-Radyl-2-acyl-sn-glycero-3-phosphocholine + H2O <=> 1-Organyl-2-lyso-sn-glycero-3-phosphocholine + Carboxylate (R07387, EC 3.1.1.4). Catalysed by secretory phospholipase A2: 105768880; TAG lipase / steryl ester hydrolase / phospholipase A2 / LPA acyltransferase: 105782929.
- 1-Alkyl-2-acylglycerol => 1-Alkyl-2-acylglycerophosphoethanolamine. CDP-ethanolamine + 1-Alkyl-2-acylglycerol <=> CMP + 1-Alkyl-2-acylglycerophosphoethanolamine (R06364, EC 2.7.8.1). Catalysed by ethanolaminephosphotransferase: 105771402, 105784082, 105779514.
